One subsystem of 480036.3 (emmamglass/ProbioticsAndWomensHealth), a genome-scale metabolic model of Nocardia blacklockiae: 16 reactions and 30 genes.
The model file names no subsystems; reactions are grouped by the subsystem or pathway that their identifiers have in BiGG, VMH, KEGG or MetaCyc, so a group may be only a fragment of its pathway.
Identifiers like ntp:CRH09_07210 are KEGG genes, often of other species, which seem to stand in for this genome's matching genes.

reaction | equation | compartment | EC | gene rule | PMID
1,4-alpha-D-Glucan:orthophosphate alpha-D-glucosyltransferase | Amylose + Glucose-1-phosphate <=> Starch + Phosphate | cytosol | 2.4.1.1 | ntp:CRH09_07210 or mick:B1A86_00005805 | -
D-Glucoside glucohydrolase | D-Glucoside + H2O <=> ROH + D-Glucose | cytosol | 3.2.1.21 | now:GBF35_11770 or nno:NONO_c47140 or nod:FOH10_09905 or ntp:CRH09_20875 or mfol:DXT68_14260 or nno:NONO_c40480 | -
Alpha,Alpha-Trehalase (Vacuolar) | H2O + TRHL <=> 2 D-Glucose | cytosol | 3.2.1.28 | msv:Mesil_0668 | -
Cellobiose Glucohydrolase | CELB + H2O <=> 2 beta-D-Glucose | cytosol | 3.2.1.21 | now:GBF35_11770 or nno:NONO_c47140 or nod:FOH10_09905 or ntp:CRH09_20875 or mfol:DXT68_14260 or nno:NONO_c40480 | -
Ctp:Alpha-D-Glucose-1-Phosphate Cytidylyltransferase | CTP + Glucose-1-phosphate <=> CDP-glucose + PPi | cytosol | 2.7.7.33 | ntp:CRH09_16480 | -
Adenosine Diphosphate Glucose Pyrophosphorylase | ATP + Glucose-1-phosphate => ADPglucose + PPi | cytosol | 2.7.7.27 | ntp:CRH09_33365 | -
ADP-glucose: D-glucose 1-alpha-D-glucosyltransferase | ADPglucose + ALPHA-D-GLUCOSE <=> ADP + TRHL | cytosol | 2.4.1.245 | sfk:KY5_0700 | -
R06228 | Trehalose 6-phosphate + H2O <=> TRHL + Phosphate | cytosol | 3.1.3.12 | chn:A605_12045 or nsr:NS506_01225 or nod:FOH10_28950 or sur:STAUR_1866 or miz:BAB75_03510 | -
Beta-Fructofuranosidase | 6-Phosphosucrose + H2O <=> D-glucose-6-phosphate + D-Fructose | cytosol | 3.2.1.26 | mil:ML5_4286 | -
R06088 | Sucrose + H2O <=> ALPHA-D-GLUCOSE + FRUCTOSE | cytosol | 3.2.1.20, 3.2.1.26, 3.2.1.48 | mil:ML5_4286 or dco:SAMEA4475696_1400 or nad:NCTC11293_02275 or sna:Snas_3307 | -
maltose glucohydrolase | Maltose + H2O <=> 2 ALPHA-D-GLUCOSE | cytosol | 3.2.1.20 | dco:SAMEA4475696_1400 or nad:NCTC11293_02275 or sna:Snas_3307 | -
Alpha,Alpha-Trehalose:Orthophosphate Beta-D-Glucosyltransferase | beta-D-Glucose 1-phosphate + ALPHA-D-GLUCOSE => Phosphate + TRHL | cytosol | 2.4.1.64 | splu:LK06_000865 or mass:CR152_03055 or nah:F5544_23570 | -
Hexokinase | FRUCTOSE + ATP <=> ADP + H+ + 6-O-phosphonato-beta-D-fructofuranose | cytosol | 2.7.1.1, 2.7.1.4 | mjl:Mjls_4740 or micg:GJV80_01630 | -
Udpglucose:D-Glucose-6-Phosphate 1-Alpha-D-Glucosyltransferase, Nucleus | UDP-glucose + 6-O-phosphonato-alpha-D-glucopyranose <=> UDP + Trehalose 6-phosphate | cytosol | 2.4.1.15 | nno:NONO_c05640 | -
UDP glucuronic epimerase | UDPglucuronate <=> UDPgalacturonate | cytosol | 5.1.3.6 | deo:CAY53_10930 | -
beta-D-Glucose 1-phosphate 1,6-phosphomutase | beta-D-Glucose 1-phosphate <=> beta-D-Glucose 6-phosphate | cytosol | 5.4.2.6 | ipa:Isop_0814 or lrs:PX52LOC_02318 | -

Genes: chn:A605_12045, nsr:NS506_01225, nod:FOH10_28950, sur:STAUR_1866, miz:BAB75_03510, ntp:CRH09_07210, mick:B1A86_00005805, mjl:Mjls_4740, micg:GJV80_01630, now:GBF35_11770, nno:NONO_c47140, nod:FOH10_09905, ntp:CRH09_20875, mfol:DXT68_14260, nno:NONO_c40480, ntp:CRH09_16480, ntp:CRH09_33365, mil:ML5_4286, dco:SAMEA4475696_1400, nad:NCTC11293_02275, sna:Snas_3307, nno:NONO_c05640, deo:CAY53_10930, sfk:KY5_0700, msv:Mesil_0668, ipa:Isop_0814, lrs:PX52LOC_02318, splu:LK06_000865, mass:CR152_03055, nah:F5544_23570

Subsystem: Starch and sucrose metabolism